MapMan bin: Amino acid metabolism > biosynthesis > glutamate family > glutamate-derived amino acids > arginine > carbamoyl phosphate synthetase dimer > small subunit
Species: Ostreococcus lucimarinus
Database: MapMan bin assignment (Mercator4 X4, Ensembl Plants 39)
Identifier: 4.1.1.1.2.1.2
Parent bin: Amino acid metabolism > biosynthesis > glutamate family > glutamate-derived amino acids > arginine > carbamoyl phosphate synthetase dimer

Genes assigned to this bin (1):
- PYR1S (Carbamoyl-phosphate synthase S chain)
